Detoxification

Organism: Solanum tuberosum
Source: Plant Reactome R-STU-9613003

Inferred computationally, by protein orthology, from the curated rice pathway; names of forms and residue numbers follow that pathway's proteins.

Parent pathway: Metabolism and regulation
Child pathways:
- Reactive oxygen species (ROS) homeostasis

Members (sub-pathways included) (13): LOC102578720, LOC102581939, LOC102584005, LOC102588174, LOC102588492, LOC102589895, LOC102595080, LOC102605869, LOC102605982, PGSC0003DMG400005247, PGSC0003DMG400010660, PGSC0003DMG400025701, RBOHB
Oryza sativa Japonica Group genes: CPK13, CPK5, RBOHE, RBOHF